CTP biosynthesis via de novo pathway in Mytilinidion resinicola

Class: Pyrimidine metabolism. Proteins placed by automatic annotation (unreviewed entries).

Sub-pathway: CTP from UDP
Step 2 of 2: CTP synthase (glutamine hydrolyzing) (EC 6.3.4.2). Genes: BDZ99DRAFT_488709 (A0A6A6YLI6)
  UTP + L-glutamine + ATP + H2O = CTP + L-glutamate + ADP + phosphate + 2 H(+) [RHEA:26426]
